MapMan bin: Protein homeostasis > proteolysis > serine-type peptidase activities > S8-class protease (subtilisin) families > protease (SBT3)
Species: Saccharum spontaneum
Database: MapMan bin assignment (PLAZA 5.0)
Identifier: 19.4.2.1.3
Parent bin: Protein homeostasis > proteolysis > serine-type peptidase activities > S8-class protease (subtilisin) families

Genes assigned to this bin (2):
- Sspon.01G0003440-2C
- Sspon.02G0048820-2D
